Pathway: Lysine degradation - Megasphaera stantonii
KEGG pathway meg00310
Organism: Megasphaera stantonii (Prokaryotes > Bacteria > other Bacillota > Megasphaera)
Projected from a reference pathway through KEGG orthologs, so not all of it need apply to this organism.
Class: Metabolism > Amino acid metabolism

Reactions
- Acetoacetyl-CoA => Acetyl-CoA. 2 Acetyl-CoA <=> CoA + Acetoacetyl-CoA (R00238, EC 2.3.1.9). Catalysed by acetyl-CoA C-acetyltransferase: DKB62_10320, DKB62_10335.
- Acetoacetate + Butanoyl-CoA => Acetoacetyl-CoA. Butanoyl-CoA + Acetoacetate <=> Butanoic acid + Acetoacetyl-CoA (R01365, EC 2.8.3.9). Catalysed by acetate CoA/acetoacetate CoA-transferase alpha subunit: DKB62_06935; acetate CoA/acetoacetate CoA-transferase beta subunit: DKB62_06930.
- 4-Trimethylammoniobutanal => 4-Trimethylammoniobutanoate. 4-Trimethylammoniobutanal + NAD+ + H2O <=> 4-Trimethylammoniobutanoate + NADH + H+ (R03283, EC 1.2.1.3). Catalysed by aldehyde dehydrogenase (NAD+): DKB62_02315.
